L-serine biosynthesis in Planotetraspora thailandica

Class: Amino-acid biosynthesis. Proteins placed by automatic annotation (unreviewed entries).

Sub-pathway: L-serine from 3-phospho-D-glycerate
Step 1 of 3: phosphoglycerate dehydrogenase (EC 1.1.1.95); 2-oxoglutarate reductase (EC 1.1.1.399). Genes: Pth03_41290 (A0A8J3VDJ6)
  (2R)-3-phosphoglycerate + NAD(+) = 3-phosphooxypyruvate + NADH + H(+) [RHEA:12641]
  (R)-2-hydroxyglutarate + NAD(+) = 2-oxoglutarate + NADH + H(+) [RHEA:49612]
Step 2 of 3: phosphoserine transaminase (EC 2.6.1.52). Genes: serC (Pth03_65220, A0A8J3XZP0)
  O-phospho-L-serine + 2-oxoglutarate = 3-phosphooxypyruvate + L-glutamate [RHEA:14329]
  4-(phosphooxy)-L-threonine + 2-oxoglutarate = (R)-3-hydroxy-2-oxo-4-phosphooxybutanoate + L-glutamate [RHEA:16573]
Step 3 of 3: phosphoserine phosphatase (EC 3.1.3.3). Genes: Pth03_20760 (A0A8J3UY44)
  O-phospho-D-serine + H2O = D-serine + phosphate [RHEA:24873]
  O-phospho-L-serine + H2O = L-serine + phosphate [RHEA:21208]
